Organism: Candidatus Fervidibacter sacchari PD1, genome GCF_030520105.1 (Other_Bacteria); 5 of 12 orthologous groups of one pathway present.

- RlmK, 23S rRNA G2069 N7-methylase RlmK or C1962 C5-methylase RlmI (COG1092; EC 2.1.1.264): Q2T83_RS01975 (WP_259098040.1, 390 aa), Q2T83_RS15265 (WP_259092507.1, 400 aa)
- RlmL, 23S rRNA G2445 N2-methylase RlmL (COG0116; EC 2.1.1.173): Q2T83_RS10630 (WP_259098754.1, 405 aa)
- RlmN, 23S rRNA A2503 and tRNA A37 adenine C2-methylase RlmN (COG0820; EC 2.1.1.192): Q2T83_RS10110 (WP_259099221.1, 350 aa)
- RluA, 23S rRNA- or tRNA-specific pseudouridine synthase RluA (COG0564; EC 5.4.99.28;EC 5.4.99.29): Q2T83_RS03200 (WP_259096886.1, 337 aa)
- YhaM, 23S rRNA maturation 3'-5' exoribonuclease YhaM (COG3481): Q2T83_RS01390 (WP_259102043.1, 412 aa)
Not found in this genome: RlmE (COG0293), RlmF (COG3129), RlmH (COG1576), RlmJ (COG2961), RlmM (COG2933), RlhA (COG0826), MrnC (COG1939)

Pathway or system: 23S rRNA modification.
